# Cellular respiration > oxidative phosphorylation > cytochrome c reductase complex > component QCR7

Organism: Marchantia polymorpha
Source: MapMan bin assignment (MapMan store resource 538)

Genes assigned to this bin (1):
- mapoly0020s0108

Identifier: 2.4.3.6
Parent bin: Cellular respiration > oxidative phosphorylation > cytochrome c reductase complex
